# Porphyrin metabolism - Bacillus anthracis H9401
KEGG pathway bax00860
Organism: Bacillus anthracis H9401 (Prokaryotes > Bacteria > Bacilli > Bacillus)
The steps and any description are KEGG's general ones. This genome's genes are matched to them by orthology.
Class: Metabolism > Metabolism of cofactors and vitamins

[Heme biosynthesis, bacteria, glutamyl-tRNA => coproporphyrin III => heme (module M00926, complete in this genome)]
(1) L-Glutamyl-tRNA(Glu) => (S)-4-Amino-5-oxopentanoate. L-Glutamyl-tRNA(Glu) + NADPH + H+ <=> (S)-4-Amino-5-oxopentanoate + tRNA(Glu) + NADP+ (R04109, EC 1.2.1.70). Catalysed by glutamyl-tRNA reductase: H9401_4486.
(2) (S)-4-Amino-5-oxopentanoate => 5-Aminolevulinate. 5-Aminolevulinate <=> (S)-4-Amino-5-oxopentanoate (R02272, EC 5.4.3.8). Catalysed by glutamate-1-semialdehyde 2,1-aminomutase: H9401_0504, H9401_4480.
(3) 5-Aminolevulinate => Porphobilinogen. 2 5-Aminolevulinate <=> Porphobilinogen + 2 H2O (R00036, EC 4.2.1.24). Catalysed by porphobilinogen synthase: H9401_4481.
(4) Porphobilinogen => Hydroxymethylbilane. 4 Porphobilinogen + H2O <=> Hydroxymethylbilane + 4 Ammonia (R00084, EC 2.5.1.61). Catalysed by hydroxymethylbilane synthase: H9401_4483.
(5) Hydroxymethylbilane => Uroporphyrinogen III. Hydroxymethylbilane <=> Uroporphyrinogen III + H2O (R03165, EC 4.2.1.75). Catalysed by uroporphyrinogen-III synthase: H9401_4482; uroporphyrinogen III methyltransferase / synthase: H9401_2036.
(6) Uroporphyrinogen III => Coproporphyrinogen III. Uroporphyrinogen III <=> Coproporphyrinogen III + 4 CO2 (R03197, EC 4.1.1.37). Catalysed by uroporphyrinogen decarboxylase: H9401_1011.
(7) Coproporphyrinogen III => Coproporphyrin III. Coproporphyrinogen III + 3 Oxygen <=> Coproporphyrin III + 3 Hydrogen peroxide (R04178, EC 1.3.3.15). Catalysed by protoporphyrinogen/coproporphyrinogen III oxidase: H9401_1013, H9401_2298.
(8) Coproporphyrin III => Fe-coproporphyrin III. Fe-coproporphyrin III + 2 H+ <=> Coproporphyrin III + Fe2+ (R11329, EC 4.99.1.9). Catalysed by protoporphyrin/coproporphyrin ferrochelatase: H9401_1012, H9401_1092.
(9) Fe-coproporphyrin III => Heme. Fe-coproporphyrin III + 2 Hydrogen peroxide <=> Heme + 2 CO2 + 4 H2O (R11522, EC 1.3.98.5). Catalysed by hydrogen peroxide-dependent heme synthase: H9401_5379.

[Siroheme biosynthesis, glutamyl-tRNA => siroheme (module M00846, complete in this genome)]
(1) L-Glutamyl-tRNA(Glu) => (S)-4-Amino-5-oxopentanoate. Reaction R04109 (H9401_4486), as in step 1 of module M00926.
(2) (S)-4-Amino-5-oxopentanoate => 5-Aminolevulinate. Reaction R02272 (H9401_0504, H9401_4480), as in step 2 of module M00926.
(3) 5-Aminolevulinate => Porphobilinogen. Reaction R00036 (H9401_4481), as in step 3 of module M00926.
(4) Porphobilinogen => Hydroxymethylbilane. Reaction R00084 (H9401_4483), as in step 4 of module M00926.
(5) Hydroxymethylbilane => Uroporphyrinogen III. Reaction R03165 (H9401_4482, H9401_2036), as in step 5 of module M00926.
(6) Uroporphyrinogen III => Precorrin 2. 2 S-Adenosyl-L-methionine + Uroporphyrinogen III <=> 2 S-Adenosyl-L-homocysteine + Precorrin 2 (R03194, EC 2.1.1.107). Catalysed by uroporphyrin-III C-methyltransferase: H9401_1359; uroporphyrinogen III methyltransferase / synthase: H9401_2036.
(7) Precorrin 2 => Sirohydrochlorin. Precorrin 2 + NAD+ <=> Sirohydrochlorin + NADH + H+ (R03947, EC 1.3.1.76). Catalysed by precorrin-2 dehydrogenase: H9401_1361, H9401_2034.
(8) Sirohydrochlorin => Siroheme. Siroheme + 2 H+ <=> Fe2+ + Sirohydrochlorin (R02864, EC 4.99.1.4). Catalysed by sirohydrochlorin ferrochelatase: H9401_1360.

[Heme biosynthesis, plants and bacteria, glutamate => heme (module M00121, partly present)]
(1) L-Glutamate => L-Glutamyl-tRNA(Glu). Reaction R05578. No gene is listed for this step.
(2) L-Glutamyl-tRNA(Glu) => (S)-4-Amino-5-oxopentanoate. Reaction R04109 (H9401_4486), as in step 1 of module M00926.
(3) (S)-4-Amino-5-oxopentanoate => 5-Aminolevulinate. Reaction R02272 (H9401_0504, H9401_4480), as in step 2 of module M00926.
(4) 5-Aminolevulinate => Porphobilinogen. Reaction R00036 (H9401_4481), as in step 3 of module M00926.
(5) Porphobilinogen => Hydroxymethylbilane. Reaction R00084 (H9401_4483), as in step 4 of module M00926.
(6) Hydroxymethylbilane => Uroporphyrinogen III. Reaction R03165 (H9401_4482, H9401_2036), as in step 5 of module M00926.
(7) Uroporphyrinogen III => Coproporphyrinogen III. Reaction R03197 (H9401_1011), as in step 6 of module M00926.
(8) Coproporphyrinogen III => Protoporphyrinogen IX. Coproporphyrinogen III + 2 S-Adenosyl-L-methionine <=> Protoporphyrinogen IX + 2 CO2 + 2 L-Methionine + 2 5'-Deoxyadenosine (R06895, EC 1.3.98.3). Catalysed by oxygen-independent coproporphyrinogen III oxidase: H9401_0833, H9401_4333.
(9) Protoporphyrinogen IX => Protoporphyrin. Protoporphyrinogen IX + 3 Oxygen <=> Protoporphyrin + 3 Hydrogen peroxide (R03222, EC 1.3.3.4). Catalysed by protoporphyrinogen/coproporphyrinogen III oxidase: H9401_1013, H9401_2298.
(10) Protoporphyrin => Heme. Protoporphyrin + Fe2+ <=> Heme + 2 H+ (R00310, EC 4.98.1.1). Catalysed by protoporphyrin/coproporphyrin ferrochelatase: H9401_1012, H9401_1092.

[Further reactions]
- Cob(II)yrinate a,c diamide => Adenosyl cobyrinate a,c diamide. 2 ATP + 2 Cob(II)yrinate a,c diamide + [Reduced NADPH---hemoprotein reductase] <=> 2 Triphosphate + 2 Adenosyl cobyrinate a,c diamide + [Oxidized NADPH---hemoprotein reductase] (R12184, EC 2.5.1.17). Catalysed by cob(I)alamin adenosyltransferase: H9401_1408.
- Fe-coproporphyrin III => Heme. Fe-coproporphyrin III + 2 S-Adenosyl-L-methionine <=> Heme + 2 CO2 + 2 5'-Deoxyadenosine + 2 L-Methionine (R12002, EC 1.3.98.6). Catalysed by AdoMet-dependent heme synthase: H9401_1771.
- Cob(I)yrinate a,c diamide => Adenosyl cobyrinate a,c diamide. Cob(I)yrinate a,c diamide + ATP <=> Adenosyl cobyrinate a,c diamide + Triphosphate (R05220, EC 2.5.1.17). Catalysed by cob(I)alamin adenosyltransferase: H9401_1408.
- Uroporphyrinogen I => Coproporphyrinogen I. Uroporphyrinogen I <=> Coproporphyrinogen I + 4 CO2 (R04972, EC 4.1.1.37). Catalysed by uroporphyrinogen decarboxylase: H9401_1011.
- Fe2+ => Fe3+. Oxygen + 4 Fe2+ + 4 H+ <=> 4 Fe3+ + 2 H2O (R00078, EC 1.16.3.1). Catalysed by bacterioferritin: H9401_0939.
- Heme => Heme O. Heme + H2O + trans,trans-Farnesyl diphosphate <=> Heme O + Diphosphate (R07411, EC 2.5.1.141). Catalysed by heme o synthase: H9401_3962.
- Heme O => Heme A. Heme O + H2O + 2 Acceptor <=> Heme A + 2 Reduced acceptor (R07412, EC 1.17.99.9). Catalysed by heme a synthase: H9401_3963.
- Heme => 5-Oxo-delta-bilirubin + Fe2+. Heme + 5 Reduced acceptor + 4 Oxygen <=> 5-Oxo-delta-bilirubin + Fe2+ + Formaldehyde + 5 Acceptor + 4 H2O (R10468, EC 1.14.99.48). Catalysed by heme oxygenase (staphylobilin-producing): H9401_2849, H9401_4564.
- Cob(I)alamin => Cobamide coenzyme. ATP + Cob(I)alamin <=> Triphosphate + Cobamide coenzyme (R01492, EC 2.5.1.17). Catalysed by cob(I)alamin adenosyltransferase: H9401_1408.
- Cobinamide => Adenosyl cobinamide. ATP + Cobinamide <=> Triphosphate + Adenosyl cobinamide (R07268, EC 2.5.1.17). Catalysed by cob(I)alamin adenosyltransferase: H9401_1408.

[Modules complete in this genome]
- Siroheme biosynthesis, glutamyl-tRNA => siroheme (M00846)
- Heme biosynthesis, bacteria, glutamyl-tRNA => coproporphyrin III => heme (M00926)
